Phosphatidylglycerol biosynthesis in Shewanella bicestrii

Class: Phospholipid metabolism. Proteins placed by automatic annotation (unreviewed entries).

Sub-pathway: phosphatidylglycerol from CDP-diacylglycerol
Step 2 of 2: phosphatidylglycerophosphatase (EC 3.1.3.27). Genes: CF168_15190 (A0A220UQ17)
  a 1,2-diacyl-sn-glycero-3-phospho-(1'-sn-glycero-3'-phosphate) + H2O = a 1,2-diacyl-sn-glycero-3-phospho-(1'-sn-glycerol) + phosphate [RHEA:33751]
